# Methane metabolism - Paenibacillus taichungensis
KEGG pathway ptac00680
Organism: Paenibacillus taichungensis (Prokaryotes > Bacteria > Bacilli > Paenibacillus)
Derived from the reference map by orthology, which does not show that the pathway is active here.
Only part of this genome's gene assignments is listed here.
Class: Metabolism > Energy metabolism

[Formaldehyde assimilation, ribulose monophosphate pathway (module M00345, complete in this genome)]
1. D-Ribulose 5-phosphate + Formaldehyde <=> D-arabino-Hex-3-ulose 6-phosphate (R05338, EC 4.1.2.43). Catalysed by 3-hexulose-6-phosphate synthase: hxlA (ACJYJG_12755).
2. D-arabino-Hex-3-ulose 6-phosphate <=> D-Fructose 6-phosphate (R05339, EC 5.3.1.27). Catalysed by 6-phospho-3-hexuloisomerase: hxlB (ACJYJG_12760).
3. D-Fructose 6-phosphate => D-Fructose 1,6-bisphosphate. ATP + D-Fructose 6-phosphate <=> ADP + D-Fructose 1,6-bisphosphate (R00756, EC 2.7.1.11). Catalysed by 6-phosphofructokinase 1: pfkA (ACJYJG_10420).
4. D-Fructose 1,6-bisphosphate <=> D-Glyceraldehyde 3-phosphate. D-Fructose 1,6-bisphosphate <=> Glycerone phosphate + D-Glyceraldehyde 3-phosphate (R01068, EC 4.1.2.13). Catalysed by fructose-bisphosphate aldolase, class II: fba (ACJYJG_00620).

[Further reactions]
* Glycine => L-Serine. 5,10-Methylenetetrahydrofolate + Glycine + H2O <=> Tetrahydrofolate + L-Serine (R00945, EC 2.1.2.1). Catalysed by glycine hydroxymethyltransferase: glyA (ACJYJG_28505).
* 2-Phospho-D-glycerate <=> Phosphoenolpyruvate. 2-Phospho-D-glycerate <=> Phosphoenolpyruvate + H2O (R00658, EC 4.2.1.11). Catalysed by enolase 1/2/3: eno (ACJYJG_00950).
* Phosphoenolpyruvate => Oxaloacetate. Orthophosphate + Oxaloacetate <=> H2O + Phosphoenolpyruvate + CO2 (R00345, EC 4.1.1.31). Catalysed by phosphoenolpyruvate carboxylase: ppc (ACJYJG_27455).
* Oxaloacetate => (S)-Malate. (S)-Malate + NAD+ <=> Oxaloacetate + NADH + H+ (R00342, EC 1.1.1.37). Catalysed by malate dehydrogenase: mdh (ACJYJG_09885).
* Acetate <=> Acetyl phosphate. ATP + Acetate <=> ADP + Acetyl phosphate (R00315, EC 2.7.2.1). Catalysed by acetate kinase: ACJYJG_20200.
* Acetate <=> Acetyl-CoA. ATP + Acetate + CoA <=> AMP + Diphosphate + Acetyl-CoA (R00235, EC 6.2.1.1). Catalysed by acetyl-CoA synthetase: mbcS (ACJYJG_13560), acsA (ACJYJG_21645).
* (2R)-3-Sulfolactate => 3-Sulfopyruvate. (2R)-3-Sulfolactate + NAD+ <=> 3-Sulfopyruvate + NADH + H+ (R07136, EC 1.1.1.37). Catalysed by malate dehydrogenase: mdh.
* D-Fructose 1,6-bisphosphate => D-Fructose 6-phosphate. D-Fructose 1,6-bisphosphate + H2O <=> D-Fructose 6-phosphate + Orthophosphate (R00762, EC 3.1.3.11). Catalysed by fructose-1,6-bisphosphatase II: glpX (ACJYJG_16070).
* 3-Phosphonooxypyruvate => O-Phospho-L-serine. O-Phospho-L-serine + 2-Oxoglutarate <=> 3-Phosphonooxypyruvate + L-Glutamate (R04173, EC 2.6.1.52). Catalysed by phosphoserine aminotransferase: serC (ACJYJG_09420).
* L-Serine => 5,10-Methylenetetrahydromethanopterin. L-Serine + 5,6,7,8-Tetrahydromethanopterin <=> 5,10-Methylenetetrahydromethanopterin + Glycine + H2O (R09099, EC 2.1.2.1). Catalysed by glycine hydroxymethyltransferase: glyA.
* 2-Phospho-D-glycerate <=> 3-Phospho-D-glycerate (R01518, EC 5.4.2.12). Catalysed by 2,3-bisphosphoglycerate-independent phosphoglycerate mutase: gpmI (ACJYJG_00945).

[Modules complete in this genome]
* Formaldehyde assimilation, ribulose monophosphate pathway (M00345)
